Galactose metabolism in Diaphorina citri

Class: Carbohydrate metabolism. Proteins placed by automatic annotation (unreviewed entries).

Member: UDP-glucose--hexose-1-phosphate uridylyltransferase (EC 2.7.7.12). Genes: LOC103520353 (A0A3Q0JKL2)
  alpha-D-galactose 1-phosphate + UDP-alpha-D-glucose = alpha-D-glucose 1-phosphate + UDP-alpha-D-galactose [RHEA:13989]
Member: aldose 1-epimerase (EC 5.1.3.3). Genes: LOC103506600 (A0A1S3CWF4), LOC103506599 (A0A1S3CXS6), LOC103515205 (A0A1S3DBM9), LOC103515412 (A0A3Q0J622)
  alpha-D-galactose = beta-D-galactose [RHEA:28675]
